16S rRNA modification in Roseobacter litoralis Och 149

Genome GCF_000154785.2 (Alphaproteobacteria); 12 of 16 orthologous groups present.

- RsmA, 16S rRNA A1518 and A1519 N6-dimethyltransferase RsmA/KsgA/DIM1 (COG0030; EC 2.1.1.182): RLO149_RS11410 (WP_013962246.1, 280 aa)
- RsmB, 16S rRNA C967 or C1407 C5-methylase, RsmB/RsmF family (COG0144; EC 2.1.1.176): RLO149_RS08935 (WP_013961755.1, 386 aa), RLO149_RS18850 (WP_013963672.1, 423 aa)
- RsmC, 16S rRNA G1207 or 23S rRNA G1835 methylase RsmC/RlmG (COG2813; EC 2.1.1.172;EC 2.1.1.174): RLO149_RS17025 (WP_013963334.1, 331 aa)
- RsmD, 16S rRNA G966 N2-methylase RsmD (COG0742; EC 2.1.1.171): RLO149_RS00765 (WP_013960137.1, 185 aa)
- RsmE, 16S rRNA U1498 N3-methylase RsmE (COG1385; EC 2.1.1.193): RLO149_RS01935 (WP_245538108.1, 247 aa)
- RsmG, 16S rRNA G527 N7-methylase RsmG (COG0357; EC 2.1.1.170): RLO149_RS20230 (WP_083825516.1, 199 aa)
- RmsH, 16S rRNA C1402 N4-methylase RsmH (COG0275; EC 2.1.1.199): RLO149_RS12545 (WP_013962469.1, 330 aa)
- RsmI, 16S rRNA C1402 (ribose-2'-O) methylase RsmI (COG0313; EC 2.1.1.198): RLO149_RS17450 (WP_013963420.1, 285 aa)
- RimM, 16S rRNA maturation factor RimM (COG0806): RLO149_RS16885 (WP_013963306.1, 168 aa)
- RsuA, 16S rRNA U516 or 23S rRNA U2605 pseudouridylate synthase RsuA (COG1187; EC 5.4.99.19): RLO149_RS05455 (WP_013961075.1, 285 aa), RLO149_RS08755 (WP_013961720.1, 187 aa)
- YbeY, 16S rRNA maturation RNase YbeY (COG0319): RLO149_RS02530 (WP_013960482.1, 166 aa)
- RlmE, 16S rRNA U1369 methylase RlmE/FtsJ (COG0293): RLO149_RS06675 (WP_013961317.1, 240 aa)
Not found in this genome: IMP4 (COG2136), Nop10 (COG2260), Tsr3 (COG2042), GAR1 (COG3277)
